A KEGG organism pathway
Organism: Haemophilus parahaemolyticus (Prokaryotes > Bacteria > other Gammaproteobacteria > Haemophilus)
Projected from a reference pathway through KEGG orthologs, so not all of it need apply to this organism.

Reactions
- 5-Carboxy-2-pentenoyl-CoA => (3S)-3-Hydroxyadipyl-CoA. 5-Carboxy-2-pentenoyl-CoA + H2O <=> (3S)-3-Hydroxyadipyl-CoA (R06942, EC 4.2.1.17). Catalysed by 3-hydroxyacyl-CoA dehydrogenase / enoyl-CoA hydratase / 3-hydroxybutyryl-CoA epimerase: E5Q53_02760.
- (3S)-3-Hydroxyadipyl-CoA => 3-Oxoadipyl-CoA. (3S)-3-Hydroxyadipyl-CoA + NAD+ <=> 3-Oxoadipyl-CoA + NADH + H+ (R06941, EC 1.1.1.35). Catalysed by 3-hydroxyacyl-CoA dehydrogenase / enoyl-CoA hydratase / 3-hydroxybutyryl-CoA epimerase: E5Q53_02760.

The pathway described above: Caprolactam degradation - Haemophilus parahaemolyticus
KEGG pathway hpaa00930
Class: Metabolism > Xenobiotics biodegradation and metabolism
